One subsystem of EMBL GEMs Sphingomonas astaxanthinifaciens DSM 22298, a genome-scale metabolic model of Sphingomonas astaxanthinifaciens DSM 22298: 6 reactions and 6 genes.
The model file names no subsystems; reactions are grouped by the subsystem or pathway that their identifiers have in BiGG, VMH, KEGG or MetaCyc, so a group may be only a fragment of its pathway.

reaction | equation | compartment | EC | gene rule | PMID
Lysine oxygenase | L-Lysine + O2 -> CO2 + H+ + H2O + 5-Aminopentanamide | cytosol | 1.13.12.2 | WP_029941506.1 | -
APENTAMAH | H2O + 5-Aminopentanamide -> 5-Aminopentanoate + Ammonia | cytosol | 3.5.1.30 | - | -
5-aminopentanoate:2-oxoglutarate aminotransferase | 2-Oxoglutarate + 5-Aminopentanoate <-> L-Glutamate + 5-Oxopentanoate | cytosol | 2.6.1.48 | - | -
Glutarate-semialdehyde:NAD+ oxidoreductase | H2O + NAD+ + 5-Oxopentanoate -> 2 H+ + NADH + Glutarate | cytosol | 1.2.1.20 | WP_029941211.1 or WP_029942132.1 or WP_051676538.1 | -
Glutaryl-CoA synthetase | ATP + CoA + Glutarate -> ADP + Phosphate + Glutaryl-CoA | cytosol | 6.2.1.6 | WP_029941216.1 | -
Glutaryl-CoA dehydrogenase (citosol) | FAD + H+ + Glutaryl-CoA -> Crotonoyl-CoA + CO2 + FADH2 | cytosol | 1.3.99.7 | WP_029942356.1 | -

Subsystem: Lysine metabolism